Organism: Ostreococcus lucimarinus CCE9901. Proteins placed by automatic annotation (unreviewed entries).

Sub-pathway: CO(2) and NH(3) from urea (urease route)
Step 1 of 1: urease (EC 3.5.1.5). Genes: URE1 (OSTLU_30221, A4RSK1)
  urea + 2 H2O + H(+) = hydrogencarbonate + 2 NH4(+) [RHEA:20557]

Pathway: urea degradation (nitrogen metabolism) in Ostreococcus lucimarinus CCE9901.
